DNA replication in Amycolatopsis dendrobii

Class: Genetic information processing. Proteins placed by automatic annotation (unreviewed entries).

Member: ribonucleoside-diphosphate reductase (EC 1.17.4.1). Genes: H4281_40170 (A0A7W3W5W9), H4281_40175 (A0A7W3W6S2)
  a 2'-deoxyribonucleoside 5'-diphosphate + [thioredoxin]-disulfide + H2O = a ribonucleoside 5'-diphosphate + [thioredoxin]-dithiol [RHEA:23252]
